# Cytoskeleton organisation > nuclear dynamics > nuclear shape determination > regulatory factor (NEAP)

Organism: Glycine max
Source: MapMan bin assignment (PLAZA 5.0)

Genes assigned to this bin (2):
- LOC100798343 (putative nuclear envelope-associated protein)
- LOC100777398 (putative nuclear envelope-associated protein)

Identifier: 20.4.3.3
Parent bin: Cytoskeleton organisation > nuclear dynamics > nuclear shape determination
